Organism: Galdieria sulphuraria
Source: MapMan bin assignment (Mercator4 X4, Ensembl Plants 39)

Genes assigned to this bin (1):
- Gasu_02010 (alpha-1,3-mannosyl-glycoprotein beta-1,2-N-acetylglucosaminyltransferase;alpha-1,3-mannosyl-glycoproteinbeta-1,2-N-acetylglucosaminyltransferase)

MapMan bin: Protein modification > N-linked glycosylation > complex N-glycan maturation > GnT-I-type N-acetylglucosamine transferase
Identifier: 18.1.6.5
Parent bin: Protein modification > N-linked glycosylation > complex N-glycan maturation
